Protein homeostasis > proteolysis > serine-type peptidase activities > S8-class protease (subtilisin) families > protease (SBT3)
Avicennia marina, MapMan bin assignment (PLAZA 5.0)

Identifier: 19.4.2.1.3
Parent bin: Protein homeostasis > proteolysis > serine-type peptidase activities > S8-class protease (subtilisin) families

Genes assigned to this bin (1):
- MSTRG.12802
